Organism: Symbiodinium pilosum. Proteins placed by automatic annotation (unreviewed entries).

Sub-pathway: 5-amino-1-(5-phospho-D-ribosyl)imidazole-4-carboxylate from 5-amino-1-(5-phospho-D-ribosyl)imidazole (carboxylase route)
Step 1 of 1: phosphoribosylaminoimidazole carboxylase (EC 4.1.1.21). Genes: ade6 (SPIL2461_LOCUS19960, A0A812X258)
  5-amino-1-(5-phospho-D-ribosyl)imidazole-4-carboxylate + H(+) = 5-amino-1-(5-phospho-beta-D-ribosyl)imidazole + CO2 [RHEA:10792]

Sub-pathway: N(1)-(5-phospho-D-ribosyl)glycinamide from 5-phospho-alpha-D-ribose 1-diphosphate
Step 1 of 2: amidophosphoribosyltransferase (EC 2.4.2.14). Genes: purF (SPIL2461_LOCUS14603, A0A812U2I6)
  5-phospho-beta-D-ribosylamine + L-glutamate + diphosphate = 5-phospho-alpha-D-ribose 1-diphosphate + L-glutamine + H2O [RHEA:14905]

Not placed at a step:
Member: tryptophan synthase (EC 4.2.1.20). Genes: purF (SPIL2461_LOCUS7157, A0A812NEX6)
  (1S,2R)-1-C-(indol-3-yl)glycerol 3-phosphate + L-serine = D-glyceraldehyde 3-phosphate + L-tryptophan + H2O [RHEA:10532]
Member: tRNA-5-taurinomethyluridine 2-sulfurtransferase (EC 2.8.1.14). Genes: purB (SPIL2461_LOCUS7162, A0A812P1I4)
  5-taurinomethyluridine(34) in tRNA + S-sulfanyl-L-cysteinyl-[protein] + AH2 + ATP = 5-taurinomethyl-2-thiouridine(34) in tRNA + L-cysteinyl-[protein] + A + AMP + diphosphate + H(+) [RHEA:47040]
Other members. Genes: fadA (SPIL2461_LOCUS21, A0A812IKG8), purC (SPIL2461_LOCUS8728, A0A812PUF1), purD (SPIL2461_LOCUS13238, A0A812T433), ADE16 (SPIL2461_LOCUS14085, A0A812TQL1)

Pathway: IMP biosynthesis via de novo pathway (purine metabolism) in Symbiodinium pilosum.
